Mureine biosynthesis in Kozakia baliensis DSM 14400

Genome GCF_001787335.1 (Alphaproteobacteria); 11 of 11 orthologous groups present.

- MurA, UDP-N-acetylglucosamine enolpyruvyl transferase (COG0766; EC 2.5.1.7): A0U89_RS12065 (WP_070403296.1, 420 aa)
  phosphoenolpyruvate + UDP-N-acetyl-alpha-D-glucosamine = UDP-N-acetyl-3-O-(1-carboxyvinyl)-alpha-D-glucosamine + phosphate
- MurB, UDP-N-acetylmuramate dehydrogenase (COG0812; 1.3.1.98): A0U89_RS08280 (WP_070402804.1, 298 aa)
  UDP-N-acetyl-alpha-D-muramate + NADP(+) = UDP-N-acetyl-3-O-(1-carboxyvinyl)-alpha-D-glucosamine + NADPH + H(+)
- MurC, UDP-N-acetylmuramate-alanine ligase (COG0773; EC 6.3.2.8): A0U89_RS08275 (WP_070402803.1, 478 aa)
  UDP-N-acetyl-alpha-D-muramate + L-alanine + ATP = UDP-N-acetyl-alpha-D-muramoyl-L-alanine + ADP + phosphate + H(+)
- MurD, UDP-N-acetylmuramoylalanine-D-glutamate ligase (COG0771; EC 6.3.2.9): A0U89_RS08260 (WP_070403705.1, 455 aa)
  UDP-N-acetyl-alpha-D-muramoyl-L-alanine + D-glutamate + ATP = UDP-N-acetyl-alpha-D-muramoyl-L-alanyl-D-glutamate + ADP + phosphate + H(+)
- MurE, UDP-N-acetylmuramyl tripeptide synthase (COG0769; EC 6.3.2.13): A0U89_RS08245 (WP_070402800.1, 487 aa)
  UDP-N-acetyl-alpha-D-muramoyl-L-alanyl-D-glutamate + meso-2,6-diaminopimelate + ATP = UDP-N-acetyl-alpha-D-muramoyl-L-alanyl-gamma-D-glutamyl-meso-2,6-diaminopimelate + ADP + phosphate + H(+)
- MurF, UDP-N-acetylmuramyl pentapeptide synthase (COG0770; EC 6.3.2.10): A0U89_RS08250 (WP_070402801.1, 453 aa)
  UDP-N-acetyl-alpha-D-muramoyl-L-alanyl-gamma-D-glutamyl-L-lysine + D-alanyl-D-alanine + ATP = UDP-N-acetyl-alpha-D-muramoyl-L-alanyl-gamma-D-glutamyl-L-lysyl-D-alanyl-D-alanine + ADP + phosphate + H(+)
- Rfe, UDP-N-acetylmuramyl pentapeptide phosphotransferase/UDP-N-acetylglucosamine-1-phosphate transferase (COG0472; EC 2.7.8.13): A0U89_RS03890 (WP_070402169.1, 328 aa), A0U89_RS08255 (WP_029603336.1, 363 aa)
  UDP-N-acetyl-alpha-D-muramoyl-L-alanyl-gamma-D-glutamyl-L-lysyl-D-alanyl-D-alanine + di-trans,octa-cis-undecaprenyl phosphate = Mur2Ac(oyl-L-Ala-gamma-D-Glu-L-Lys-D-Ala-D-Ala)-di-trans,octa-cis-undecaprenyl diphosphate + UMP
- MurG, UDP-N-acetylglucosamine:LPS N-acetylglucosamine transferase (COG0707; EC 2.4.1.227): A0U89_RS08270 (WP_070402802.1, 372 aa)
  Mur2Ac(oyl-L-Ala-gamma-D-Glu-L-Lys-D-Ala-D-Ala)-di-trans,octa-cis-undecaprenyl diphosphate + UDP-N-acetyl-alpha-D-glucosamine = beta-D-GlcNAc-(1->4)-Mur2Ac(oyl-L-Ala-gamma-D-Glu-L-Lys-D-Ala-D-Ala)-di-trans,octa-cis-undecaprenyl diphosphate + UDP + H(+)
- MurI, Glutamate racemase (COG0796; EC 5.1.1.3): A0U89_RS04440 (WP_070402250.1, 280 aa)
  L-glutamate = D-glutamate
- DdlA, D-alanine-D-alanine ligase (COG1181; EC 6.3.2.4): A0U89_RS08285 (WP_070403706.1, 314 aa)
  2 D-alanine + ATP = D-alanyl-D-alanine + ADP + phosphate + H(+)
- Alr, Alanine racemase (COG0787; EC 5.1.1.1): A0U89_RS11215 (WP_070403789.1, 373 aa)
  L-alanine = D-alanine
